# Amino acid metabolism > biosynthesis > shikimate family > tryptophan > indole-3-glycerol phosphate synthase

Organism: Schrenkiella parvula
Source: MapMan bin assignment (PLAZA 5.0)

Genes assigned to this bin (2):
- Sp2g18590
- Sp3g23210

Identifier: 4.1.5.3.4
Parent bin: Amino acid metabolism > biosynthesis > shikimate family > tryptophan
